Glutamate metabolism in Salisaeta longa DSM 21114
Subsystem of EMBL GEMs Salisaeta longa DSM 21114, a genome-scale metabolic model of Salisaeta longa DSM 21114. It holds 4 reactions and 4 genes.
The model file names no subsystems; reactions are grouped by the subsystem or pathway that their identifiers have in BiGG, VMH, KEGG or MetaCyc, so a group may be only a fragment of its pathway.

1. Glutamine synthetase, EC 6.3.1.2
   ATP + L-Glutamate + Ammonium => ADP + L-Glutamine + H+ + Phosphate  (cytosol)
   Genes: WP_022836173.1

2. Glutamate dehydrogenase  NAD, EC 1.4.1.4
   L-Glutamate + H2O + NAD+ => 2-Oxoglutarate + H+ + NADH + Ammonium  (cytosol)
   Genes: WP_022835528.1 or WP_022836009.1

3. Glutamate dehydrogenase (NADP), EC 1.4.1.4
   L-Glutamate + H2O + NADP+ <=> 2-Oxoglutarate + H+ + NADPH + Ammonium  (cytosol)
   Genes: WP_022836009.1

4. Glutaminase, EC 6.3.5.5
   L-Glutamine + H2O => L-Glutamate + Ammonium  (periplasm)
   Genes: WP_022835080.1

Genes: WP_022836173.1, WP_022835528.1, WP_022836009.1, WP_022835080.1